A KEGG organism pathway
Organism: Pendulispora rubella (Prokaryotes > Bacteria > Myxococcota > Pendulispora)
Derived from the reference map by orthology, which does not show that the pathway is active here.

Interactions and regulation (reference wiring, genes placed by orthology):
* Key: -> activation, -| inhibition, => induced expression, =| repressed expression, --- binding, -+- dissociation, ..> indirect effect, -/- lost interaction, ... state change.
* ptsP/LVJ94_20670 [ptsI] -> LVJ94_31115 [ptsH] (phosphorylation)
* LVJ94_31115 [ptsH] -> nagE; the complex of LVJ94_20665 [gatB] + LVJ94_20675 [gatC] + LVJ94_20680 [gatA] (phosphorylation)
* nagE is linked to N-Acetyl-D-glucosamine 6-phosphate (relation type not given)
* The complex of LVJ94_20665 [gatB] + LVJ94_20675 [gatC] + LVJ94_20680 [gatA] is linked to Galactitol 1-phosphate (relation type not given)
* ptsP/LVJ94_20670 [ptsI] -> ptsP/LVJ94_31115 [ptsH] (phosphorylation)
* N-Acetyl-D-glucosamine is linked to nagE (relation type not given)
* Nitrogen is linked to LVJ94_31100 [ptsN] (relation type not given)
* Galactitol is linked to the complex of LVJ94_20665 [gatB] + LVJ94_20675 [gatC] + LVJ94_20680 [gatA] (relation type not given)

Genes:
* LVJ94_20670: HPr family phosphocarrier protein [K08483; EC 2.7.3.9]
* ptsP (LVJ94_31120): (GenBank) phosphoenolpyruvate--protein phosphotransferase [K08483; EC 2.7.3.9]
* LVJ94_31115: HPr family phosphocarrier protein [K02784]
* nagE (LVJ94_00265): (GenBank) N-acetylglucosamine-specific PTS transporter subunit IIBC [K02804; EC 2.7.1.193]
* LVJ94_20680: PTS sugar transporter subunit IIA [K02773; EC 2.7.1.200]
* LVJ94_20665: PTS sugar transporter subunit IIB [K02774; EC 2.7.1.200]
* LVJ94_20675: hypothetical protein [K02775]
* ptsP (LVJ94_00270): (GenBank) phosphoenolpyruvate--protein phosphotransferase [K23993; EC 2.7.3.9, 2.7.1.202]
* ptsP (LVJ94_51830): (GenBank) phosphoenolpyruvate--protein phosphotransferase [K23993; EC 2.7.3.9, 2.7.1.202]
* LVJ94_31100: PTS sugar transporter subunit IIA [K02806; EC 2.7.1.-]

The pathway described above: Phosphotransferase system (PTS) - Pendulispora rubella
KEGG pathway prue02060
Class: Environmental Information Processing > Membrane transport
